A KEGG organism pathway
Organism: Halococcoides cellulosivorans (Prokaryotes > Archaea > Methanobacteriota > Halococcoides)
Projected from a reference pathway through KEGG orthologs, so not all of it need apply to this organism.

Reaction sequence 1
(1) D-Fructose 6-phosphate => D-Glucosamine 6-phosphate. L-Glutamine + D-Fructose 6-phosphate <=> L-Glutamate + D-Glucosamine 6-phosphate (R00768, EC 2.6.1.16). Catalysed by glutamine---fructose-6-phosphate transaminase (isomerizing): glmS (HARCEL1_02355), glmS (HARCEL1_11920).
(2) D-Glucosamine 6-phosphate <=> alpha-D-Glucosamine 1-phosphate. alpha-D-Glucosamine 1-phosphate <=> D-Glucosamine 6-phosphate (R02060, EC 5.4.2.10). Catalysed by phosphoglucosamine mutase: HARCEL1_11780.
(3) alpha-D-Glucosamine 1-phosphate => N-Acetyl-alpha-D-glucosamine 1-phosphate. Acetyl-CoA + alpha-D-Glucosamine 1-phosphate <=> CoA + N-Acetyl-alpha-D-glucosamine 1-phosphate (R05332, EC 2.3.1.157). Catalysed by UDP-N-acetylglucosamine diphosphorylase / glucose-1-phosphate thymidylyltransferase / UDP-N-acetylgalactosamine diphosphorylase / glucosamine-1-phosphate N-acetyltransferase / galactosamine-1-phosphate N-acetyltransferase: HARCEL1_07290, HARCEL1_11810.
(4) N-Acetyl-alpha-D-glucosamine 1-phosphate => UDP-N-acetyl-alpha-D-glucosamine. UTP + N-Acetyl-alpha-D-glucosamine 1-phosphate <=> Diphosphate + UDP-N-acetyl-alpha-D-glucosamine (R00416, EC 2.7.7.23). Catalysed by UDP-N-acetylglucosamine diphosphorylase / glucose-1-phosphate thymidylyltransferase / UDP-N-acetylgalactosamine diphosphorylase / glucosamine-1-phosphate N-acetyltransferase / galactosamine-1-phosphate N-acetyltransferase: HARCEL1_07290, HARCEL1_11810.

Reaction sequence 2 (genes listed for only part of it)
(1) D-Fructose 6-phosphate => D-Glucosamine 6-phosphate. Reaction R00768 (glmS), as in step 1 of reaction sequence 1.
(2) D-Glucosamine 6-phosphate <=> D-Galactosamine 6-phosphate. Reaction R12220. No gene is listed for this step.
(3) D-Galactosamine 6-phosphate <=> alpha-D-Galactosamine 1-phosphate. Reaction R12221. No gene is listed for this step.
(4) alpha-D-Galactosamine 1-phosphate => N-Acetyl-alpha-D-galactosamine 1-phosphate. Acetyl-CoA + alpha-D-Galactosamine 1-phosphate <=> CoA + N-Acetyl-alpha-D-galactosamine 1-phosphate (R12242, EC 2.3.1.276). Catalysed by UDP-N-acetylglucosamine diphosphorylase / glucose-1-phosphate thymidylyltransferase / UDP-N-acetylgalactosamine diphosphorylase / glucosamine-1-phosphate N-acetyltransferase / galactosamine-1-phosphate N-acetyltransferase: HARCEL1_07290, HARCEL1_11810.
(5) N-Acetyl-alpha-D-galactosamine 1-phosphate <=> UDP-N-acetyl-D-galactosamine. UTP + N-Acetyl-alpha-D-galactosamine 1-phosphate <=> Diphosphate + UDP-N-acetyl-D-galactosamine (R10183, EC 2.7.7.83). Catalysed by UDP-N-acetylglucosamine diphosphorylase / glucose-1-phosphate thymidylyltransferase / UDP-N-acetylgalactosamine diphosphorylase / glucosamine-1-phosphate N-acetyltransferase / galactosamine-1-phosphate N-acetyltransferase: HARCEL1_07290, HARCEL1_11810.

Reaction sequence 3 (genes listed for only part of it)
(1) alpha-D-Glucose => alpha-D-Glucose 6-phosphate. ATP + alpha-D-Glucose <=> ADP + alpha-D-Glucose 6-phosphate (R01786, EC 2.7.1.2). Catalysed by glucokinase: HARCEL1_07020.
(2) alpha-D-Glucose 6-phosphate <=> D-Glucose 1-phosphate. D-Glucose 1-phosphate <=> alpha-D-Glucose 6-phosphate (R00959, EC 5.4.2.2). Catalysed by phosphomannomutase / phosphoglucomutase: glmM (HARCEL1_06115).
(3) D-Glucose 1-phosphate <=> UDP-glucose. Reaction R00289. No gene is listed for this step.

Further reactions
- UDP-glucose => UDP-glucuronate. UDP-glucose + H2O + 2 NAD+ <=> UDP-glucuronate + 2 NADH + 2 H+ (R00286, EC 1.1.1.22). Catalysed by UDPglucose 6-dehydrogenase: HARCEL1_05120.
- D-Mannose 6-phosphate <=> D-Mannose 1-phosphate (R01818, EC 5.4.2.8). Catalysed by phosphomannomutase / phosphoglucomutase: glmM.
- UDP-glucose <=> UDP-alpha-D-galactose (R00291, EC 5.1.3.2). Catalysed by UDP-glucose 4-epimerase: HARCEL1_06545, HARCEL1_11895.
- Chitin => N-Acetyl-D-glucosamine. Chitin + H2O <=> N-Acetyl-D-glucosamine + Chitin (R01206, EC 3.2.1.14). Catalysed by chitinase: HARCEL1_05040.
- Chitin => Chitobiose. Chitin + H2O <=> Chitobiose + Chitin (R02334, EC 3.2.1.14). Catalysed by chitinase: HARCEL1_05040.
- Chitobiose => N-Acetyl-D-glucosamine + N-Acetyl-alpha-D-glucosamine 1-phosphate. Chitobiose + Orthophosphate <=> N-Acetyl-D-glucosamine + N-Acetyl-alpha-D-glucosamine 1-phosphate (R09942, EC 2.4.1.280). Catalysed by N,N'-diacetylchitobiose phosphorylase: HARCEL1_01770.
- alpha-D-Glucose 6-phosphate <=> beta-D-Fructose 6-phosphate (R02740, EC 5.3.1.9). Catalysed by glucose-6-phosphate isomerase: HARCEL1_09085.
- alpha-D-Glucose 6-phosphate <=> D-Fructose 6-phosphate (R13199, EC 5.3.1.9). Catalysed by glucose-6-phosphate isomerase: HARCEL1_09085.
- D-Glucose 1-phosphate => dTDP-glucose. dTTP + D-Glucose 1-phosphate <=> Diphosphate + dTDP-glucose (R02328, EC 2.7.7.24). Catalysed by glucose-1-phosphate thymidylyltransferase: HARCEL1_02505, HARCEL1_04980, HARCEL1_05115; UDP-N-acetylglucosamine diphosphorylase / glucose-1-phosphate thymidylyltransferase / UDP-N-acetylgalactosamine diphosphorylase / glucosamine-1-phosphate N-acetyltransferase / galactosamine-1-phosphate N-acetyltransferase: HARCEL1_07290, HARCEL1_11810.
- D-Fructose => D-Fructose 6-phosphate. ATP + D-Fructose <=> ADP + D-Fructose 6-phosphate (R00760, EC 2.7.1.4). Catalysed by fructokinase: HARCEL1_00205.

The pathway described above: Amino sugar and nucleotide sugar metabolism - Halococcoides cellulosivorans
KEGG pathway harc00520
Class: Metabolism > Glycan biosynthesis and metabolism

Modules complete in this genome
- UDP-GlcNAc biosynthesis, prokaryotes, Fru-6P => UDP-GlcNAc (M00909)
